# BMP4
Organism: Equus caballus

Receptors in cell-cell communication lists:
1. ACVR1: listed by ConnectomeDB2025; inferred from the human pair; PMID 21102460
2. ACVR2A: listed by ConnectomeDB2025; inferred from the human pair; PMID 28126904
3. BMPR1A: listed by ConnectomeDB2025; inferred from the human pair; PMID 11241215, 28126904, 8006002
4. BMPR1B: listed by ConnectomeDB2025; inferred from the human pair; PMID 11282024, 7811286, 8006002
5. BMPR2: listed by ConnectomeDB2025; inferred from the human pair; PMID 28126904, 7644468, 7673243
6. CDCP1: listed by ConnectomeDB2025; inferred from the human pair; PMID 31302030
7. HJV: listed by ConnectomeDB2025; inferred from the human pair; PMID 18326817, 23029472
8. MUSK: listed by ConnectomeDB2025; inferred from the human pair; PMID 27601729
9. RGMA: listed by ConnectomeDB2025; inferred from the human pair; PMID 23029472
10. RGMB: listed by ConnectomeDB2025; inferred from the human pair; PMID 15671031, 23029472